Human papillomavirus infection - Eumetopias jubatus (Steller sea lion)
KEGG pathway eju05165
Organism: Eumetopias jubatus (Steller sea lion) (Eukaryotes > Animals > Mammals > Carnivora)
Projected from a reference pathway through KEGG orthologs, so not all of it need apply to this organism.
Class: Human Diseases > Infectious disease: viral

Interactions and regulation (reference wiring, genes placed by orthology)
- Key: -> activation, -| inhibition, => induced expression, =| repressed expression, --- binding, -+- dissociation, ..> indirect effect, -/- lost interaction, ... state change.
- WNT1 group (WNT1, WNT2B, WNT2, WNT3, WNT3A, WNT4, WNT5A, WNT5B, WNT6, WNT7A, WNT7B, WNT8B, WNT8A, WNT9B, WNT9A, WNT10A, WNT10B, WNT11, WNT16) -> FZD1 group (FZD1, FZD7, FZD2, FZD3, FZD4, FZD5, FZD8, FZD6, FZD10, FZD9)
- FZD1 group -> DVL3/DVL1/DVL2
- DVL3/DVL1/DVL2 -| GSK3B
- the complex of GSK3B + AXIN1/AXIN2 + APC/APC2 -| CTNNB1
- the complex of PARD6G/PARD6A/PARD6B + PRKCI/PRKCZ + CDC42/114224473 [CDC42] + PARD3 --- the complex of MAGI1 + PTEN/114210281 [PTEN]
- UBE3A -| the complex of CRB3 + PATJ + PALS1; the complex of MAGI1 + PTEN/114210281 [PTEN]; the complex of SCRIB + DLG1/DLG2/DLG3 + LLGL1/LLGL2
- TLR3 -> TICAM1
- TICAM1 -> TRAF3
- TRAF3 -> the complex of IKBKE + TBK1
- the complex of IKBKE + TBK1 -> IRF3
- IRF3 => IFNB1
- UBE3A -> CTNNB1
- CTNNB1 --- TERT
- TERT --- TCF7 group (TCF7, TCF7L1, TCF7L2, 114202904 [TCF7L2])
- EP300/CREBBP -> TP53
- TADA3 -> TP53
- VWF group (VWF, THBS1, COMP, THBS3, THBS2, THBS4, FN1, COL1A1, COL1A2, COL2A1, COL4A1, COL4A2, COL4A5, COL4A6, COL4A3, COL4A4, COL6A2, COL6A1, COL6A6, COL6A5, COL6A3, COL9A3, COL9A1, COL9A2, LAMA1, LAMA2, LAMA5, LAMA3, LAMA4, LAMB1, LAMB2, LAMB3, LAMB4, LAMC1, LAMC2, LAMC3, CHAD, RELN, SPP1, VTN, TNC, TNXB, TNN, TNR, IBSP, 114225299 [COL2A], 114205549 [COL6A]) -> the complex of ITGA1 group (ITGA1, ITGA2, ITGA2B, ITGA3, ITGA4, ITGA5, ITGA6, ITGA7, ITGA8, ITGA9, ITGA10, ITGA11, ITGAV, 114203024 [ITGA2]) + ITGB1 group (ITGB1, ITGB3, ITGB4, ITGB5, ITGB6, ITGB7, ITGB8, 114202732 [ITGB8]) + PTK2
- TNF -> TNFRSF1A
- FASLG -> FAS
- FAS -> FADD
- FADD -> CASP8
- CASP8 -> CASP3
- TRADD -> FADD
- PTK2 -> PXN
- PTEN/114210281 [PTEN] -| Phosphatidylinositol-3,4,5-trisphosphate
- Phosphatidylinositol-3,4,5-trisphosphate -> AKT2 group (AKT2, AKT1, AKT3, 114203265 [AKT])
- AKT2 group -| the complex of TSC1 + TSC2; FOXO1
- AKT2 group -| BAD; GSK3B (phosphorylation)
- AKT2 group -> IKBKG/CHUK/IKBKB; MDM2 (phosphorylation)
- AKT2 group -> VEGFA (indirect effect)
- the complex of TSC1 + TSC2 -| RHEB
- RHEB -> MTOR
- MTOR -> RPS6KB1/RPS6KB2 (phosphorylation)
- MTOR -| EIF4EBP1 (phosphorylation)
- IKBKG/CHUK/IKBKB -> NFKB1/RELA (indirect effect)
- GSK3B -| CCND1 (phosphorylation)
- FOXO1 => CDKN1B; CDKN1A
- CDKN1A -| the complex of CDK2 + CCNE2/CCNE1
- the complex of CDK2 + CCNE2/CCNE1 -> RB1/RBL1/RBL2
- RB1/RBL1/RBL2 -+- E2F1
- E2F1 => CCNA2/CCNA1/114222701 [CCNA]; CCNE2/CCNE1
- CDKN1B -| the complex of CDK4/CDK6 + CCND1/CCND2/CCND3; the complex of CDK2 + CCNE2/CCNE1
- the complex of CDK4/CDK6 + CCND1/CCND2/CCND3 -> RB1/RBL1/RBL2
- MDM2 -| TP53
- UBE3A -| the complex of TSC1 + TSC2 (phosphorylation)
- PPP2CB group (PPP2CB, PPP2CA, PPP2R1A, PPP2R1B, PPP2R2C, PPP2R2A, PPP2R2B, PPP2R2D, PPP2R3A, PPP2R3C, PPP2R3B, PPP2R5D, PPP2R5C, PPP2R5E, PPP2R5B, PPP2R5A) -| AKT2 group
- UBE3A -| TP53
- TP53 => CDKN1B; CDKN1A
- PSMC1 -> RB1/RBL1/RBL2
- PDGFRB -> PIK3CB group (PIK3CB, PIK3CA, PIK3CD, PIK3R3, PIK3R1, PIK3R2); GRB2
- PIK3CB group -> Phosphatidylinositol-3,4,5-trisphosphate
- GRB2 -> SOS2/SOS1
- SOS2/SOS1 -> HRAS/KRAS/NRAS
- HRAS/KRAS/NRAS -> RAF1
- RAF1 -> MAP2K1/MAP2K2 (phosphorylation)
- MAP2K1/MAP2K2 -> MAPK1/MAPK3 (phosphorylation)
- EGF -> EGFR
- EGFR -> GRB2
- EGFR => PTGS2
- EGFR -> PIK3CB group (indirect effect)
- PTGS2 -> Prostaglandin E2
- ATP6V1A group (ATP6V1A, ATP6V1B2, ATP6V1B1, ATP6V1C2, ATP6V1C1, ATP6V1D, ATP6V1E2, ATP6V1E1, ATP6V1F, ATP6V1G1, ATP6V1G3, ATP6V1G2, ATP6V1H, ATP6V0A2, ATP6V0A1, ATP6V0A4, TCIRG1, ATP6V0D1, ATP6V0D2, ATP6V0E1, ATP6V0E2, ATP6V0C, ATP6V0B, ATP6AP1, 114216207 [ATPeV1E], 114223638 [ATPeV1E], 114226472 [ATPeV1E], 114209136 [ATPeV1G], 114224059 [ATPeV1G], 114225284 [ATPeV1G], 114203280 [ATPeV0E], 114203282 [ATPeV0E], 114208485 [ATPeV0C]) -| EGFR
- UBE3A -| NFX1
- NFX1 =| TERT
- the complex of HDAC2/HDAC1 + CHD4 -| IRF1
- IRF1 => IFNB1
- Prostaglandin E2 -> PTGER4
- PTGER4 -> GNAS/114197962 [GNAS]
- GNAS/114197962 [GNAS] -> 3',5'-Cyclic AMP (indirect effect)
- 3',5'-Cyclic AMP -> PRKACA/PRKACB
- PRKACA/PRKACB -> CREB1 group (CREB1, CREB3L4, CREB3L2, CREB3L1, CREB3, CREB3L3, CREB5)
- PRKACA/PRKACB -| BAX (phosphorylation)
- CREB1 group => PTGER4
- IFNB1 group (IFNB1, 114203995 [IFNA], 114204306 [IFNA], 114212415 [IFNA], 114212437 [IFNA], 114212451 [IFNA]) -> the complex of IFNAR1 + IFNAR2
- the complex of IFNAR1 + IFNAR2 -> STAT2
- the complex of IFNAR1 + IFNAR2 --- JAK1; TYK2
- STAT2 --- STAT1
- STAT1 --- STAT2
- IRF9 --- the complex of STAT1 + STAT2
- the complex of STAT1 + STAT2 => EIF2AK2; OASL/114219155 [OASL]; MX1/MX2; ISG15
- JAG1 -> NOTCH1 group (NOTCH1, NOTCH2, NOTCH3, NOTCH4)
- LFNG/RFNG/MFNG -| NOTCH1 group
- the complex of NFX1 + PSEN1 => NOTCH1 group (indirect effect)
- the complex of NOTCH1 group + RBPJ/RBPJL => HES1 group (HES1, HES6, HES2, HES7, HES3, HES4, HES5); HEY1/HEY2/HEYL

Genes
- WNT2B (114208066): wingless-type MMTV integration site family, member 2 [K00182]
- WNT2 (114210673): wingless-type MMTV integration site family, member 2 [K00182]
- WNT3 (114196745): wingless-type MMTV integration site family, member 3 [K00312]
- WNT3A (114202639): wingless-type MMTV integration site family, member 3 [K00312]
- WNT4 (114199068): wingless-type MMTV integration site family, member 4 [K00408]
- WNT5A (114214665): wingless-type MMTV integration site family, member 5 [K00444]
- WNT5B (114222452): wingless-type MMTV integration site family, member 5 [K00444]
- WNT6 (114200140): wingless-type MMTV integration site family, member 6 [K00445]
- WNT7A (114207813): wingless-type MMTV integration site family, member 7 [K00572]
- WNT7B (114218310): wingless-type MMTV integration site family, member 7 [K00572]
- WNT8B (114205431): wingless-type MMTV integration site family, member 8 [K00714]
- WNT8A (114209399): wingless-type MMTV integration site family, member 8 [K00714]
- PKM (114206544): pyruvate kinase PKM isoform X1 [K00873; EC 2.7.1.40]
- PIK3CB (114205617): phosphatidylinositol 4,5-bisphosphate 3-kinase catalytic subunit beta isoform isoform X1 [K00922; EC 2.7.1.153]
- PIK3CA (114206954): phosphatidylinositol 4,5-bisphosphate 3-kinase catalytic subunit alpha isoform [K00922; EC 2.7.1.153]
- PIK3CD (114213130): phosphatidylinositol 4,5-bisphosphate 3-kinase catalytic subunit delta isoform isoform X1 [K00922; EC 2.7.1.153]
- WNT9B (114196719): wingless-type MMTV integration site family, member 9 [K01064]
- WNT9A (114202637): wingless-type MMTV integration site family, member 9 [K01064]
- PTEN (114210280): phosphatidylinositol 3,4,5-trisphosphate 3-phosphatase and dual-specificity protein phosphatase PTEN [K01110; EC 3.1.3.16, 3.1.3.48, 3.1.3.67]
- 114210281: phosphatidylinositol 3,4,5-trisphosphate 3-phosphatase and dual-specificity protein phosphatase PTEN-like [K01110; EC 3.1.3.16, 3.1.3.48, 3.1.3.67]
- WNT10A (114200138): wingless-type MMTV integration site family, member 10 [K01357]
- WNT10B (114225848): wingless-type MMTV integration site family, member 10 [K01357]
- WNT11 (114218817): wingless-type MMTV integration site family, member 11 [K01384]
- WNT16 (114210567): wingless-type MMTV integration site family, member 16 [K01558]
- APC (114208628): adenomatous polyposis coli protein isoform X1 [K02085]
- APC2 (114226123): adenomatous polyposis coli protein 2 [K02085]
- CDK4 (114214999): cyclin-dependent kinase 4 [K02089; EC 2.7.11.22]
- CDK6 (114221423): cyclin-dependent kinase 6 [K02091; EC 2.7.11.22]
- CTNNB1 (114212343): catenin beta-1 [K02105]
- ATP6V1H (114220883): V-type proton ATPase subunit H isoform X1 [K02144]
- ATP6V1A (114214765): V-type proton ATPase catalytic subunit A [K02145; EC 7.1.2.2]
- ATP6V0D1 (114199499): V-type proton ATPase subunit d 1 [K02146]
- ATP6V0D2 (114216467): V-type proton ATPase subunit d 2 [K02146]
- ATP6V1B2 (114200795): V-type proton ATPase subunit B, brain isoform [K02147]
- ATP6V1B1 (114218956): V-type proton ATPase subunit B, kidney isoform [K02147]
- ATP6V1C2 (114205867): V-type proton ATPase subunit C 2 isoform X1 [K02148]
- ATP6V1C1 (114215007): V-type proton ATPase subunit C 1 [K02148]
- ATP6V1D (114221439): V-type proton ATPase subunit D [K02149]
- ATP6V1E2 (114209667): V-type proton ATPase subunit E 2 [K02150]
- 114216207: V-type H+-transporting ATPase subunit E [K02150]
- ATP6V1E1 (114222483): V-type proton ATPase subunit E 1 [K02150]
- 114223638: V-type H+-transporting ATPase subunit E [K02150]
- 114226472: V-type H+-transporting ATPase subunit E [K02150]
- ATP6V1F (114210618): V-type proton ATPase subunit F [K02151]
- 114209136: V-type H+-transporting ATPase subunit G [K02152]
- ATP6V1G1 (114212779): V-type proton ATPase subunit G 1 isoform X1 [K02152]
- ATP6V1G3 (114221886): V-type proton ATPase subunit G 3 isoform X1 [K02152]
- ATP6V1G2 (114222244): LOW QUALITY PROTEIN: V-type proton ATPase subunit G 2 [K02152]
- 114224059: V-type H+-transporting ATPase subunit G [K02152]
- 114225284: V-type H+-transporting ATPase subunit G [K02152]
- 114203280: V-type H+-transporting ATPase subunit e [K02153]
- 114203282: V-type H+-transporting ATPase subunit e [K02153]
- ATP6V0E1 (114208646): V-type proton ATPase subunit e 1 [K02153]
- ATP6V0E2 (114211692): V-type proton ATPase subunit e 2 [K02153]
- ATP6V0A2 (114200378): V-type proton ATPase 116 kDa subunit a [K02154]
- ATP6V0A1 (114201352): V-type proton ATPase 116 kDa subunit a isoform X1 [K02154]
- ATP6V0A4 (114211706): V-type proton ATPase 116 kDa subunit a [K02154]
- TCIRG1 (114220227): V-type proton ATPase 116 kDa subunit a isoform X1 [K02154]
- 114208485: V-type H+-transporting ATPase 16kDa proteolipid subunit [K02155]
- ATP6V0C (114215563): V-type proton ATPase 16 kDa proteolipid subunit [K02155]
- AXIN1 (114215556): axin-1 isoform X1 [K02157]
- BAD (114220328): bcl2-associated agonist of cell death [K02158]
- BAX (114199627): apoptosis regulator BAX isoform X1 [K02159]
- CASP3 (114206181): caspase-3 isoform X1 [K02187; EC 3.4.22.56]
- CDK2 (114215075): cyclin-dependent kinase 2 isoform X1 [K02206; EC 2.7.11.22]
- FZD2 (114200602): frizzled 2 [K02235]
- FZD3 (114217517): frizzled 3 [K02329]
- DVL3 (114207018): segment polarity protein dishevelled [K02353]
- DVL1 (114213366): segment polarity protein dishevelled [K02353]
- DVL2 (114225361): segment polarity protein dishevelled [K02353]
- FZD4 (114226598): frizzled-4 [K02354]
- FADD (114220353): FAS-associated death domain protein [K02373]
- FZD5 (114216001): frizzled 5/8 [K02375]
- FZD8 (114222430): frizzled 5/8 [K02375]
- FZD6 (114216070): frizzled 6 [K02376]
- FZD1 (114220805): frizzled 1/7 [K02432]
- FZD7 (114224354): frizzled 1/7 [K02432]
- NFKB1 (114199341): nuclear factor NF-kappa-B p105 subunit isoform X1 [K02580]
- NOTCH1 (114201903): neurogenic locus notch homolog protein 1 [K02599]
- TCF7 (114209512): transcription factor 7 isoform X1 [K02620]
- PIK3R3 (114224308): phosphatidylinositol 3-kinase regulatory subunit gamma [K02649]
- PIK3R1 (114224631): phosphatidylinositol 3-kinase regulatory subunit alpha isoform X1 [K02649]
- PIK3R2 (114226659): phosphatidylinositol 3-kinase regulatory subunit beta [K02649]
- HRAS (114201560): GTPase HRas isoform X1 [K02833]
- FZD10 (114197812): frizzled-10 [K02842]
- FZD9 (114214284): frizzled-9 [K02842]
- PSMC1 (114204967): 26S proteasome regulatory subunit 4 [K03062]
- GSK3B (114214730): glycogen synthase kinase-3 beta isoform X1 [K03083; EC 2.7.11.26]
- SOS2 (114211897): son of sevenless homolog 2 [K03099]
- SOS1 (114219700): son of sevenless homolog 1 isoform X1 [K03099]
- TBPL2 (114207479): transcription initiation factor TFIID TATA-box-binding protein [K03120]
- TBP (114209245): transcription initiation factor TFIID TATA-box-binding protein [K03120]
- TBPL1 (114225622): transcription initiation factor TFIID TATA-box-binding protein [K03120]
- TNF (114222242): tumor necrosis factor [K03156]
- TNFRSF1A (114222480): tumor necrosis factor receptor superfamily member 1A [K03158]
- TRADD (114202242): tumor necrosis factor receptor type 1-associated DEATH domain protein [K03171]
- TRAF3 (114206264): TNF receptor-associated factor 3 isoform X1 [K03174]
- WNT1 (114225695): wingless-type MMTV integration site family, member 1 [K03209]
- PPP2R1A (114202397): serine/threonine-protein phosphatase 2A 65 kDa regulatory subunit A alpha isoform isoform X1 [K03456]
- PPP2R1B (114211331): serine/threonine-protein phosphatase 2A 65 kDa regulatory subunit A beta isoform isoform X1 [K03456]
- ATP6V0B (114224275): V-type proton ATPase 21 kDa proteolipid subunit isoform X1 [K03661]
- ATP6AP1 (114201596): V-type proton ATPase subunit S1 [K03662]
- VWF (114222568): von Willebrand factor [K03900]
- PARD3 (114222404): partitioning defective 3 homolog isoform X1 [K04237]
- PTGER4 (114204888): prostaglandin E2 receptor EP4 subtype [K04261]
- PRKACA (114197723): cAMP-dependent protein kinase catalytic subunit alpha isoform X1 [K04345; EC 2.7.11.11]
- PRKACB (114208397): cAMP-dependent protein kinase catalytic subunit beta isoform X1 [K04345; EC 2.7.11.11]
- PPP2R2C (114198407): protein phosphatase 2, regulatory subunit B, gamma [K04354]
- PPP2R2A (114217424): serine/threonine-protein phosphatase 2A 55 kDa regulatory subunit B alpha isoform isoform X1 [K04354]
- PPP2R2B (114221027): serine/threonine-protein phosphatase 2A 55 kDa regulatory subunit B beta isoform isoform X1 [K04354]
- PPP2R2D (114221842): serine/threonine-protein phosphatase 2A 55 kDa regulatory subunit B delta isoform isoform X1 [K04354]
- EGF (114222658): pro-epidermal growth factor [K04357]
- EGFR (114213645): epidermal growth factor receptor isoform X1 [K04361; EC 2.7.10.1]
- GRB2 (114216301): growth factor receptor-bound protein 2 [K04364]
- RAF1 (114207692): RAF proto-oncogene serine/threonine-protein kinase isoform X1 [K04366; EC 2.7.11.1]
- MAP2K1 (114206298): dual specificity mitogen-activated protein kinase kinase 1 [K04368; EC 2.7.12.2]
- MAP2K2 (114226331): dual specificity mitogen-activated protein kinase kinase 2 [K04369; EC 2.7.12.2]
- MAPK1 (114202353): mitogen-activated protein kinase 1 [K04371; EC 2.7.11.24]
- MAPK3 (114214409): mitogen-activated protein kinase 3 [K04371; EC 2.7.11.24]
- PPP2CB (114196799): serine/threonine-protein phosphatase 2A catalytic subunit beta isoform [K04382; EC 3.1.3.16]
- PPP2CA (114209514): serine/threonine-protein phosphatase 2A catalytic subunit alpha isoform [K04382; EC 3.1.3.16]
- AXIN2 (114216129): axin 2 [K04385]
- FASLG (114223997): tumor necrosis factor ligand superfamily member 6 [K04389]
- FAS (114210338): tumor necrosis factor receptor superfamily member 6 [K04390]
- CDC42 (114199036): cell division control protein 42 homolog [K04393]
- 114224473: cell division control protein 42 homolog [K04393]
- CASP8 (114223527): caspase-8 [K04398; EC 3.4.22.61]
- TP53 (114225325): cellular tumor antigen p53 isoform X1 [K04451]
- 114203265: RAC-beta serine/threonine-protein kinase [K04456; EC 2.7.11.1]
- AKT2 (114203268): RAC-beta serine/threonine-protein kinase [K04456; EC 2.7.11.1]
- AKT1 (114206518): RAC-alpha serine/threonine-protein kinase isoform X1 [K04456; EC 2.7.11.1]
- AKT3 (114215523): RAC-gamma serine/threonine-protein kinase isoform X1 [K04456; EC 2.7.11.1]
- CHUK (114205217): inhibitor of nuclear factor kappa-B kinase subunit alpha isoform X1 [K04467; EC 2.7.11.10]
- TCF7L1 (114223462): transcription factor 7-like 1 [K04490]
- TCF7L2 (114202903): transcription factor 7-like 2 isoform X1 [K04491]
- 114202904: transcription factor 7-like 2 isoform X1 [K04491]
- EP300 (114218518): histone acetyltransferase p300 [K04498; EC 2.3.1.48]
- CREBBP (114219895): CREB-binding protein isoform X1 [K04498; EC 2.3.1.48]
- CCND1 (114220310): G1/S-specific cyclin-D1 [K04503]
- PSEN1 (114198138): presenilin 1 [K04505; EC 3.4.23.-]
- GNAS (114197913): guanine nucleotide-binding protein G(s) subunit alpha isoforms XLas isoform X1 [K04632]
- 114197962: neuroendocrine secretory protein 55 [K04632]
- COMP (114196420): cartilage oligomeric matrix protein [K04659]
- THBS3 (114198631): thrombospondin-3 [K04659]
- THBS2 (114209289): thrombospondin-2 [K04659]
- THBS4 (114217613): thrombospondin-4 [K04659]
- RBL1 (114220815): retinoblastoma-like protein 1 [K04681]
- RPS6KB1 (114213794): ribosomal protein S6 kinase beta-1 [K04688; EC 2.7.11.1]
- RPS6KB2 (114220439): ribosomal protein S6 kinase beta-2 isoform X1 [K04688; EC 2.7.11.1]
- IRF9 (114217962): interferon regulatory factor 9 [K04693]
- ATM (114211448): serine-protein kinase ATM isoform X1 [K04728; EC 2.7.11.1]
- RELA (114220346): transcription factor p65 [K04735]
- PDGFRB (114211916): platelet-derived growth factor receptor beta isoform X1 [K05089; EC 2.7.10.1]
- IFNAR1 (114217975): interferon alpha/beta receptor 1 [K05130]
- IFNAR2 (114217356): interferon alpha/beta receptor 2 isoform X1 [K05131]
- TLR3 (114206215): toll-like receptor 3 isoform X1 [K05401]
- TBK1 (114214962): serine/threonine-protein kinase TBK1 isoform X1 [K05410; EC 2.7.11.10]
- IRF3 (114199531): interferon regulatory factor 3 isoform X1 [K05411]
- 114203995: interferon alpha [K05414]
- 114204306: interferon alpha [K05414]
- 114212415: interferon alpha [K05414]
- 114212437: interferon alpha [K05414]
- 114212451: interferon alpha [K05414]
- IFNB1 (114212404): interferon beta [K05415]
- VEGFA (114204633): vascular endothelial growth factor A [K05448]
- MAGI1 (114214678): membrane-associated guanylate kinase, WW and PDZ domain-containing protein 1 isoform X1 [K05631]
- LAMC1 (114222807): laminin subunit gamma-1 [K05635]
- LAMB1 (114201698): laminin subunit beta-1 [K05636]
- LAMA1 (114224715): laminin subunit alpha-1 [K05637]
- LAMA2 (114225654): laminin subunit alpha-2 [K05637]
- FN1 (114215923): fibronectin isoform X1 [K05717]
- ITGB1 (114222402): integrin beta-1 [K05719]
- PTK2 (114211152): focal adhesion kinase 1 isoform X1 [K05725; EC 2.7.10.2]
- PXN (114219196): paxillin isoform X1 [K05760]
- TICAM1 (114226305): TIR domain-containing adapter molecule 1 [K05842]
- CREB1 (114215964): cyclic AMP-responsive element-binding protein 1 isoform X1 [K05870]
- LFNG (114199923): beta-1,3-N-acetylglucosaminyltransferase lunatic fringe isoform X1 [K05948; EC 2.4.1.222]
- RFNG (114216196): LOW QUALITY PROTEIN: beta-1,3-N-acetylglucosaminyltransferase radical fringe [K05948; EC 2.4.1.222]
- MFNG (114218332): beta-1,3-N-acetylglucosaminyltransferase manic fringe [K05948; EC 2.4.1.222]
- JAG1 (114216431): protein jagged-1 [K06052]
- RBPJ (114197501): recombining binding protein suppressor of hairless [K06053]
- RBPJL (114223187): recombining binding protein suppressor of hairless [K06053]
- HES1 (114207151): hairy and enhancer of split 1 [K06054]
- HES5 (114213167): hairy and enhancer of split 5 [K06055]
- HDAC2 (114209980): histone deacetylase 2 isoform X1 [K06067; EC 3.5.1.98]
- HDAC1 (114216997): histone deacetylase 1 [K06067; EC 3.5.1.98]
- PRKCI (114207042): protein kinase C iota type [K06069; EC 2.7.11.13]
- CRB3 (114226254): crumbs 3 [K06090]
- PALS1 (114220846): MAGUK p55 subfamily member 5 [K06091]
- PATJ (114212101): InaD-like protein [K06092]
- PARD6G (114202589): partitioning defective 6 homolog gamma [K06093]
- PARD6A (114202779): partitioning defective 6 homolog alpha isoform X1 [K06093]
- PARD6B (114225495): partitioning defective 6 homolog beta [K06093]
- LLGL1 (114198202): lethal(2) giant larvae protein homolog 1 [K06094]
- LLGL2 (114216287): lethal(2) giant larvae protein homolog 2 isoform X1 [K06094]
- COL1A1 (114201157): LOW QUALITY PROTEIN: collagen alpha-1(I) chain [K06236]
- COL1A2 (114220766): collagen alpha-2(I) chain [K06236]
- COL4A1 (114196618): collagen alpha-1(IV) chain isoform X1 [K06237]
- COL4A2 (114196641): collagen alpha-2(IV) chain [K06237]
- COL4A5 (114198341): collagen alpha-5(IV) chain isoform X1 [K06237]
- COL4A6 (114198363): collagen alpha-6(IV) chain-like [K06237]
- COL4A3 (114210819): collagen alpha-3(IV) chain [K06237]
- COL4A4 (114210852): collagen alpha-4(IV) chain [K06237]
- COL6A2 (114201841): collagen alpha-2(VI) chain isoform X1 [K06238]
- COL6A1 (114201844): collagen alpha-1(VI) chain [K06238]
- 114205549: collagen alpha-4(VI) chain-like [K06238]
- COL6A6 (114205584): collagen alpha-6(VI) chain [K06238]
- COL6A5 (114205695): collagen alpha-5(VI) chain [K06238]
- COL6A3 (114210864): collagen alpha-3(VI) chain [K06238]
- LAMA5 (114199288): laminin subunit alpha-5 [K06240]
- LAMA3 (114205025): laminin subunit alpha-3 isoform X1 [K06240]
- LAMA4 (114209944): laminin subunit alpha-4 [K06241]
- LAMB2 (114225019): laminin subunit beta-2 isoform X1 [K06243]
- LAMB3 (114225917): laminin subunit beta-3 [K06244]
- LAMB4 (114201704): laminin subunit beta-4 [K06245]
- LAMC2 (114222885): laminin subunit gamma-2 [K06246]
- LAMC3 (114198881): laminin subunit gamma-3 [K06247]
- CHAD (114201159): chondroadherin [K06248]
- RELN (114220642): reelin isoform X1 [K06249; EC 3.4.21.-]
- SPP1 (114220121): osteopontin isoform X1 [K06250]
- VTN (114213730): vitronectin [K06251]
- TNC (114212775): tenascin [K06252]
- TNXB (114222095): tenascin-X [K06252]
- TNN (114223943): LOW QUALITY PROTEIN: tenascin-N [K06252]
- TNR (114224014): tenascin-R isoform X1 [K06252]
- IBSP (114220110): bone sialoprotein 2 [K06253]
- ITGA2B (114200595): integrin alpha-IIb isoform X1 [K06476]
- ITGA1 (114204778): integrin alpha-1 isoform X1 [K06480]
- ITGA2 (114203023): integrin alpha-2-like [K06481]
- 114203024: integrin alpha-2-like [K06481]
- ITGA3 (114201138): integrin alpha-3 [K06482]
- ITGA4 (114223322): integrin alpha-4 isoform X1 [K06483]
- ITGA5 (114225746): integrin alpha-5 [K06484]
- ITGA6 (114225908): integrin alpha-6 isoform X1 [K06485]
- ITGAV (114223458): integrin alpha-V isoform X1 [K06487]
- ITGB3 (114196720): integrin beta-3 [K06493]
- ITGB4 (114216141): integrin beta-4 isoform X1 [K06525]
- ITGA7 (114214976): integrin alpha-7 isoform X1 [K06583]
- ITGA8 (114217308): integrin alpha-8 isoform X1 [K06584]
- ITGA9 (114212231): integrin alpha-9 isoform X1 [K06585]
- ITGA10 (114197320): integrin alpha-10 isoform X1 [K06586]
- ITGA11 (114206512): integrin alpha-11 [K06587]
- ITGB5 (114199406): integrin beta-5 isoform X1 [K06588]
- ITGB6 (114216508): integrin beta-6 [K06589]
- ITGB7 (114225725): integrin beta-7 [K06590]
- 114202732: integrin beta-8 [K06591]
- ITGB8 (114202735): integrin beta-8 [K06591]
- RB1 (114210238): retinoblastoma-associated protein [K06618]
- CDKN1B (114221704): cyclin-dependent kinase inhibitor 1B [K06624]
- CDKN1A (114222230): cyclin-dependent kinase inhibitor 1 [K06625]
- CCNE2 (114214197): G1/S-specific cyclin-E2 [K06626]
- CCNE1 (114224455): G1/S-specific cyclin-E1 [K06626]
- CCNA2 (114208231): cyclin-A2 [K06627]
- CCNA1 (114211510): cyclin-A1 [K06627]
- 114222701: LOW QUALITY PROTEIN: cyclin-A1-like [K06627]
- ATR (114205634): serine/threonine-protein kinase ATR isoform X1 [K06640; EC 2.7.11.1]
- MDM2 (114214910): E3 ubiquitin-protein ligase Mdm2 isoform X1 [K06643; EC 2.3.2.27]
- 114199238: HLA class I histocompatibility antigen, A-3 alpha chain [K06751]
- 114201211: LOW QUALITY PROTEIN: H-2 class I histocompatibility antigen, Q10 alpha chain-like [K06751]
- 114204214: DLA class I histocompatibility antigen, A9/A9 alpha chain-like [K06751]
- 114222068: LOW QUALITY PROTEIN: HLA class I histocompatibility antigen, A-24 alpha chain [K06751]
- 114222164: HLA class I histocompatibility antigen, Cw-14 alpha chain-like [K06751]
- FOXO1 (114210547): forkhead box protein O1 [K07201]
- MTOR (114213180): serine/threonine-protein kinase mTOR isoform X1 [K07203; EC 2.7.11.1]
- EIF4EBP1 (114202233): eukaryotic translation initiation factor 4E-binding protein 1 [K07205]
- TSC1 (114198841): hamartin isoform X1 [K07206]
- TSC2 (114215501): tuberin isoform X1 [K07207]
- RHEB (114197985): GTP-binding protein Rheb [K07208]
- IKBKB (114224851): inhibitor of nuclear factor kappa-B kinase subunit beta isoform X1 [K07209; EC 2.7.11.10]
- IKBKG (114203804): NF-kappa-B essential modulator [K07210]
- IKBKE (114221921): inhibitor of nuclear factor kappa-B kinase subunit epsilon isoform X1 [K07211; EC 2.7.11.10]
- KRAS (114216565): GTPase KRas isoform X1 [K07827]
- NRAS (114207931): GTPase NRas [K07828]
- COL9A3 (114199310): collagen alpha-3(IX) chain [K08131]
- COL9A1 (114204569): collagen alpha-1(IX) chain [K08131]
- COL9A2 (114224260): collagen alpha-2(IX) chain [K08131]
- 114207902: casein kinase I [K08957; EC 2.7.11.1]
- CSNK1A1 (114211848): casein kinase I isoform X1 [K08957; EC 2.7.11.1]
- CREB5 (114221152): cyclic AMP-responsive element-binding protein 5 isoform X1 [K09047]
- CREB3L4 (114198708): cyclic AMP-responsive element-binding protein 3-like protein 4 isoform X1 [K09048]
- CREB3L2 (114211711): cyclic AMP-responsive element-binding protein 3-like protein 2 isoform X1 [K09048]
- CREB3L1 (114215177): cyclic AMP-responsive element-binding protein 3-like protein 1 [K09048]
- CREB3 (114218277): cyclic AMP-responsive element-binding protein 3 [K09048]
- CREB3L3 (114226347): cyclic AMP-responsive element-binding protein 3-like protein 3 isoform X1 [K09048]
- HES6 (114210742): hairy and enhancer of split 2/6/7 [K09087]
- HES2 (114213165): hairy and enhancer of split 2/6/7 [K09087]
- HES7 (114225272): hairy and enhancer of split 2/6/7 [K09087]
- HES3 (114213229): hairy and enhancer of split 3 [K09088]
- HES4 (114213378): hairy and enhancer of split 4 [K09089]
- HEY1 (114215731): hairy and enhancer of split related with YRPW motif [K09091]
- HEY2 (114219532): hairy and enhancer of split related with YRPW motif [K09091]
- HEYL (114224273): hairy and enhancer of split related with YRPW motif [K09091]
- IRF1 (114209436): interferon regulatory factor 1 [K09444]
- CCND2 (114222473): G1/S-specific cyclin-D2 [K10151]
- CCND3 (114204469): G1/S-specific cyclin-D3 isoform X1 [K10152]
- 114201364: tubulin gamma [K10389]
- TUBG1 (114201407): tubulin gamma [K10389]
- UBE3A (114196516): ubiquitin-protein ligase E3A isoform X1 [K10587; EC 2.3.2.26]
- UBR4 (114213220): E3 ubiquitin-protein ligase UBR4 isoform X1 [K10691; EC 2.3.2.27]
- TERT (114198556): telomerase reverse transcriptase isoform X1 [K11126; EC 2.7.7.49]
- JAK1 (114208347): tyrosine-protein kinase JAK1 [K11217; EC 2.7.10.2]
- TYK2 (114197699): non-receptor tyrosine-protein kinase TYK2 isoform X1 [K11219; EC 2.7.10.2]
- STAT1 (114223921): signal transducer and activator of transcription 1-alpha/beta [K11220]
- STAT2 (114214932): signal transducer and activator of transcription 2 isoform X1 [K11221]
- TADA3 (114207700): transcriptional adapter 3 [K11315]
- PPP2R3A (114205545): serine/threonine-protein phosphatase 2A regulatory subunit B'' subunit alpha isoform X1 [K11583]
- PPP2R3C (114217798): serine/threonine-protein phosphatase 2A regulatory subunit B'' subunit gamma isoform X1 [K11583]
- PPP2R3B (114218039): serine/threonine-protein phosphatase 2A regulatory subunit B'' subunit beta isoform X1 [K11583]
- PPP2R5D (114204406): serine/threonine-protein phosphatase 2A 56 kDa regulatory subunit delta isoform [K11584]
- PPP2R5C (114206044): serine/threonine-protein phosphatase 2A 56 kDa regulatory subunit gamma isoform isoform X1 [K11584]
- PPP2R5E (114217682): serine/threonine-protein phosphatase 2A 56 kDa regulatory subunit epsilon isoform [K11584]
- PPP2R5B (114220366): serine/threonine-protein phosphatase 2A 56 kDa regulatory subunit beta isoform [K11584]
- PPP2R5A (114225923): serine/threonine-protein phosphatase 2A 56 kDa regulatory subunit alpha isoform [K11584]
- CHD4 (114222476): chromodomain-helicase-DNA-binding protein 4 [K11643; EC 5.6.2.-]
- PTGS2 (114222880): prostaglandin G/H synthase 2 [K11987; EC 1.14.99.1]
- DLG2 (114226626): disks large homolog 2 isoform X1 [K12075]
- DLG1 (114206958): disks large homolog 1 isoform X1 [K12076]
- ISG15 (114213398): ubiquitin-like protein ISG15 [K12159]
- NFX1 (114218182): transcriptional repressor NF-X1 isoform X1 [K12236]
- NHERF1 (114216201): sodium/hydrogen exchange regulatory cofactor NHE-RF1 [K13365]
- BCAP31 (114201609): B-cell receptor-associated protein 31 [K14009]
- BAK1 (114222181): bcl-2 homologous antagonist/killer [K14021]
- OASL (114219141): 2'-5'-oligoadenylate synthase-like protein [K14608]
- 114219155: 2'-5'-oligoadenylate synthase-like protein [K14608]
- MX1 (114226390): interferon-induced GTP-binding protein Mx1 [K14754]
- MX2 (114226391): interferon-induced GTP-binding protein Mx2 [K14754]
- SCRIB (114201093): protein scribble [K16175]
- EIF2AK2 (114219582): interferon-induced, double-stranded RNA-activated protein kinase isoform X1 [K16195; EC 2.7.11.1]
- RBL2 (114199582): retinoblastoma-like protein 2 isoform X1 [K16332]
- THBS1 (114221286): thrombospondin-1 [K16857]
- E2F1 (114220748): transcription factor E2F1 [K17454]
- PRKCZ (114213301): protein kinase C zeta type isoform X1 [K18952; EC 2.7.11.13]
- COL2A1 (114224064): collagen alpha-1(II) chain [K19719]
- 114225299: collagen type II alpha [K19719]
- NOTCH2 (114207963): Notch 2 [K20994]
- NOTCH3 (114202214): Notch 3 [K20995]
- NOTCH4 (114222093): Notch 4 [K20996]
- DLG3 (114200121): disks large homolog 3 isoform X1 [K21098]
